Pyrimidine degradation in Niabella soli DSM 19437

Genome GCF_000243115.2 (Bacteroidota); 6 of 7 orthologous groups present.

- SsuD, Pyrimidine monooxygenase RutA (COG2141; EC 1.14.99.46): NIASO_RS01735 (WP_008581928.1, 345 aa), NIASO_RS02870 (WP_008583641.1, 340 aa), NIASO_RS03645 (WP_008583405.1, 345 aa), NIASO_RS12135 (WP_008586180.1, 338 aa)
- PncA, Ureidoacrylate amidohydrolase (COG1335; EC 3.5.1.110): NIASO_RS10595 (WP_008585659.1, 198 aa)
- RidA, Enamine deaminase RidA (COG0251; EC 3.5.99.10): NIASO_RS03900 (WP_008583325.1, 124 aa), NIASO_RS14270 (WP_008586918.1, 132 aa), NIASO_RS14475 (WP_008586993.1, 128 aa), NIASO_RS15180 (WP_008587267.1, 156 aa), NIASO_RS16345 (WP_008587707.1, 126 aa)
- NfnB, Malonic semialdehyde reductase (COG0778; EC 1.1.1.298): NIASO_RS09600 (WP_008585370.1, 210 aa)
- YdfG, 3-hydroxy acid dehydrogenase (COG4221; 1.1.1.298;EC 1.1.1.381): NIASO_RS15315 (WP_008587318.1, 232 aa), NIASO_RS17915 (WP_008588317.1, 252 aa)
- RutF, NADH-flavin reductase (COG1853; EC 1.5.1.42): NIASO_RS06345 (WP_008585105.1, 294 aa)
Not found in this genome: UraA (COG2233)
